Tricarboxylic acid cycle in Amblyomma parvum

Class: Carbohydrate metabolism. Proteins placed by automatic annotation (unreviewed entries).

Sub-pathway: isocitrate from oxaloacetate
Step 1 of 2: citrate synthase (unknown stereospecificity) (EC 2.3.3.16); citrate (Si)-synthase (EC 2.3.3.1). Genes: A0A023FXF3
  oxaloacetate + acetyl-CoA + H2O = citrate + CoA + H(+) [RHEA:16845]
Step 2 of 2: aconitate hydratase (EC 4.2.1.3). Genes: A0A023FY19
  citrate = D-threo-isocitrate [RHEA:10336]

Sub-pathway: succinate from succinyl-CoA (ligase route)
Step 1 of 1: succinate--CoA ligase (ADP-forming) (EC 6.2.1.5); succinate--CoA ligase (GDP-forming) (EC 6.2.1.4). Genes: A0A023FYU7
  succinate + ATP + CoA = succinyl-CoA + ADP + phosphate [RHEA:17661]
  GTP + succinate + CoA = succinyl-CoA + GDP + phosphate [RHEA:22120]
Step 1 of 1: succinate--CoA ligase (GDP-forming) (EC 6.2.1.4). Genes: A0A023FWD8, A0A023FX00
  GTP + succinate + CoA = succinyl-CoA + GDP + phosphate [RHEA:22120]

Sub-pathway: fumarate from succinate (eukaryal route)
Step 1 of 1: succinate dehydrogenase (EC 1.3.5.1). Genes: A0A023FV34, A0A023FWX3
  a quinone + succinate = fumarate + a quinol [RHEA:40523]

Not placed at a step:
Other members. Genes: A0A023FXJ5
